# Quorum sensing - Exiguobacterium sibiricum
KEGG pathway esi02024
Organism: Exiguobacterium sibiricum (Prokaryotes > Bacteria > Bacilli > Exiguobacterium)
Genes are placed on KEGG's reference pathway by orthology. The organism may not use every step.
Class: Cellular Processes > Cellular community - prokaryotes

Quorum sensing (QS) is a regulatory system that allows bacteria to share information about cell density and adjust gene expression accordingly. All QS bacteria produce and release chemical signal molecules called autoinducers (AIs) that increase in concentration as a function of cell density. The most commonly studied AIs belong to one of the following three categories: acylated homoserine lactones, also referred to as AI-1, used by Gram-negative bacteria; peptide signals, used by Gram-positive bacteria; and AI-2, used by both Gram-negative and Gram-positive bacteria. QS can be divided into at least 4 steps: production of AIs by the bacterial cell; release of AIs, either actively or passively, into the surrounding environment; recognition of AIs by specific receptors; and leading to changes in gene regulation once they exceed a threshold concentration. The processes controlled by QS include virulence, competence, conjugation, antibiotic production, motility, sporulation, and biofilm formation.

Interactions and regulation (reference wiring, genes placed by orthology)
  Exig_2345 [luxS] is linked to R-THMF (relation type not given).
  Exig_2732 [spo0F] activates Exig_0912 [spo0A] by phosphorylation.
  Exig_2106 [spo0B] activates Exig_0912 [spo0A] by phosphorylation.
  Exig_2584 [plcR] induces expression of Exig_2584 [plcR].

Genes
  Exig_2345: quorum-sensing autoinducer 2 (AI-2), LuxS [K07173; EC 4.4.1.21]
  Exig_1078: RNA chaperone Hfq [K03666]
  Exig_0922: anthranilate synthase component I [K01657; EC 4.1.3.27]
  Exig_0923: glutamine amidotransferase of anthranilate synthase [K01658; EC 4.1.3.27]
  Exig_0989: extracellular solute-binding protein family 1 [K02055]
  Exig_0991: binding-protein-dependent transport systems inner membrane component [K02053]
  Exig_0990: binding-protein-dependent transport systems inner membrane component [K02054]
  Exig_0720: AMP-dependent synthetase and ligase [K01897; EC 6.2.1.3]
  Exig_2168: AMP-dependent synthetase and ligase [K01897; EC 6.2.1.3]
  Exig_2716: riboflavin biosynthesis protein RibD [K11752; EC 3.5.4.26, 1.1.1.193]
  Exig_0159: protein of unknown function DUF606 [K09936]
  Exig_0161: protein of unknown function DUF606 [K09936]
  Exig_0402: protein of unknown function DUF606 [K09936]
  Exig_0403: protein of unknown function DUF606 [K09936]
  Exig_1499: protein of unknown function DUF606 [K09936]
  Exig_2738: protein of unknown function DUF606 [K09936]
  Exig_2739: protein of unknown function DUF606 [K09936]
  Exig_0500: 4-phytase [K15580]
  Exig_2057: 4-phytase [K15580]
  Exig_2061: 4-phytase [K15580]
  Exig_2445: extracellular solute-binding protein family 5 [K15580]
  Exig_2517: 4-phytase [K15580]
  Exig_2056: binding-protein-dependent transport systems inner membrane component [K15581]
  Exig_2055: binding-protein-dependent transport systems inner membrane component [K15582]
  Exig_2054: oligopeptide/dipeptide ABC transporter, ATPase subunit [K15583]
  Exig_2053: ABC transporter related [K10823]
  Exig_0972: binding-protein-dependent transport systems inner membrane component [K02033]
  Exig_0971: binding-protein-dependent transport systems inner membrane component [K02034]
  Exig_3048: 60 kDa inner membrane insertion protein [K03217]
  Exig_2645: peptidase S8 and S53 subtilisin kexin sedolisin [K14645; EC 3.4.21.-]
  Exig_0725: ComK family protein [K02250]
  Exig_2429: ComK family protein [K02250]
  Exig_0081: preprotein translocase, SecE subunit [K03073]
  Exig_2382: preprotein translocase, SecG subunit [K03075]
  Exig_0116: preprotein translocase, SecY subunit [K03076]
  Exig_2094: preprotein translocase, YajC subunit [K03210]
  Exig_2426: preprotein translocase, SecA subunit [K03070; EC 7.4.2.8]
  Exig_2479: SecA DEAD domain protein [K03070; EC 7.4.2.8]
  Exig_1903: signal recognition particle-docking protein FtsY [K03110]
  Exig_1901: signal recognition particle protein [K03106; EC 3.6.5.4]
  Exig_2468: two component transcriptional regulator, LuxR family [K07692]
  Exig_2732: response regulator receiver protein [K02490]
  Exig_2106: hypothetical protein [K06375; EC 2.7.-.-]
  Exig_0912: sporulation transcriptional activator Spo0A [K07699]
  Exig_2584: helix-turn-helix domain protein [K20391]
